Organism: Schumannella soli. Proteins placed by automatic annotation (unreviewed entries).

Member: thymidylate synthase (FAD) (EC 2.1.1.148). Genes: thyX (FJ657_12200, A0A506Y3F9)
  dUMP + (6R)-5,10-methylene-5,6,7,8-tetrahydrofolate + NADPH + H(+) = dTMP + (6S)-5,6,7,8-tetrahydrofolate + NADP(+) [RHEA:29043]

Pathway: dTTP biosynthesis (pyrimidine metabolism) in Schumannella soli.
